Organism: Acinetobacter bouvetii DSM 14964 = CIP 107468. Proteins placed by automatic annotation (unreviewed entries).

Member: diguanylate cyclase (EC 2.7.7.65). Genes: F941_02260 (N9DHW5)
  2 GTP = 3',3'-c-di-GMP + 2 diphosphate [RHEA:24898]

Pathway: 3',5'-cyclic di-GMP biosynthesis (purine metabolism) in Acinetobacter bouvetii DSM 14964 = CIP 107468.
